Fatty acid biosynthesis in Jeotgalicoccus meleagridis

Class: Lipid metabolism. Proteins placed by automatic annotation (unreviewed entries).

Member: beta-ketoacyl-[acyl-carrier-protein] synthase III (EC 2.3.1.180); branched-chain beta-ketoacyl-[acyl-carrier-protein] synthase (EC 2.3.1.300). Genes: fabH (JEODO184_01785, A0A6V7RQE7)
  malonyl-[ACP] + acetyl-CoA + H(+) = 3-oxobutanoyl-[ACP] + CO2 + CoA [RHEA:12080]
  2-methylpropanoyl-CoA + malonyl-[ACP] + H(+) = 4-methyl-3-oxopentanoyl-[ACP] + CO2 + CoA [RHEA:42268]
  3-methylbutanoyl-CoA + malonyl-[ACP] + H(+) = 5-methyl-3-oxohexanoyl-[ACP] + CO2 + CoA [RHEA:42272]
  (2S)-2-methylbutanoyl-CoA + malonyl-[ACP] + H(+) = (4S)-4-methyl-3-oxohexanoyl-[ACP] + CO2 + CoA [RHEA:42276]
Member: 3-oxoacyl-[acyl-carrier-protein] reductase (EC 1.1.1.100). Genes: fabG_2 (JEODO184_01609, A0A6V7RN95)
  a (3R)-hydroxyacyl-[ACP] + NADP(+) = a 3-oxoacyl-[ACP] + NADPH + H(+) [RHEA:17397]
Member: beta-ketoacyl-[acyl-carrier-protein] synthase I (EC 2.3.1.41); beta-ketoacyl-[acyl-carrier-protein] synthase II (EC 2.3.1.179). Genes: fabF_1 (JEODO184_00417, A0A6V7R372), fabF_2 (JEODO184_01784, A0A6V7RNG0)
  a fatty acyl-[ACP] + malonyl-[ACP] + H(+) = a 3-oxoacyl-[ACP] + holo-[ACP] + CO2 [RHEA:22836]
  (9Z)-hexadecenoyl-[ACP] + malonyl-[ACP] + H(+) = 3-oxo-(11Z)-octadecenoyl-[ACP] + holo-[ACP] + CO2 [RHEA:55040]
Member: [acyl-carrier-protein] S-malonyltransferase (EC 2.3.1.39). Genes: fabD (JEODO184_01610, A0A6V7RLH3)
  holo-[ACP] + malonyl-CoA = malonyl-[ACP] + CoA [RHEA:41792]
Other members. Genes: accB_2 (JEODO184_01285, A0A6V7RIS7), acpP (JEODO184_01608, A0A6V7RLZ7)
